Organism: Medicago truncatula
Source: MapMan bin assignment (PLAZA 5.0)

Phosphomannose isomerase (1):
Medtr7g007320

Phosphomannomutase (1):
Medtr7g076670

GDP-D-mannose pyrophosphorylase (3):
Medtr3g069070, Medtr4g133690, Medtr5g080770

GDP-D-mannose-epimerase (2):
Medtr1g080950, Medtr7g115080

Phosphorylase (2):
Medtr5g093390, Medtr3g053020

Phosphatase (1):
Medtr2g026060

Dehydrogenase (1):
Medtr4g092750

Dehydrogenase (2):
Medtr0506s0040, Medtr1g050360

MapMan bin: Redox homeostasis > ascorbate-based redox regulation > ascorbate metabolism > L-galactose biosynthesis pathway
Identifier: 10.5.6.1
Parent bin: Redox homeostasis > ascorbate-based redox regulation > ascorbate metabolism
Child terms with annotated genes: Redox homeostasis > ascorbate-based redox regulation > ascorbate metabolism > L-galactose biosynthesis pathway > phosphomannose isomerase (PMI) (1); Redox homeostasis > ascorbate-based redox regulation > ascorbate metabolism > L-galactose biosynthesis pathway > phosphomannomutase (PMM) (1); Redox homeostasis > ascorbate-based redox regulation > ascorbate metabolism > L-galactose biosynthesis pathway > GDP-D-mannose pyrophosphorylase (VTC1) (3); Redox homeostasis > ascorbate-based redox regulation > ascorbate metabolism > L-galactose biosynthesis pathway > GDP-D-mannose-epimerase (GME) (2); Redox homeostasis > ascorbate-based redox regulation > ascorbate metabolism > L-galactose biosynthesis pathway > GDP-L-galactose phosphorylase (VTC2/5) (2); Redox homeostasis > ascorbate-based redox regulation > ascorbate metabolism > L-galactose biosynthesis pathway > L-galactose-1-phosphate phosphatase (VTC4) (1); Redox homeostasis > ascorbate-based redox regulation > ascorbate metabolism > L-galactose biosynthesis pathway > L-galactose dehydrogenase (GalDH) (1); Redox homeostasis > ascorbate-based redox regulation > ascorbate metabolism > L-galactose biosynthesis pathway > L-galactono-1,4-lactone dehydrogenase (GLDH) (2)
